Nucleotide excision repair - Porphyromonas endodontalis
KEGG pathway pend03420
Organism: Porphyromonas endodontalis (Prokaryotes > Bacteria > Bacteroidota > Porphyromonas)
Projected from a reference pathway through KEGG orthologs, so not all of it need apply to this organism.
Class: Genetic Information Processing > Replication and repair

[Genes]
* mfd (LA319_03015): transcription-repair coupling factor [K03723; EC 5.6.2.4]
* uvrA (LA319_03995): excinuclease ABC subunit UvrA [K03701]
* uvrA (LA319_08675): excinuclease ABC subunit UvrA [K03701]
* uvrB (LA319_05850): excinuclease ABC subunit UvrB [K03702]
* uvrC (LA319_02400): excinuclease ABC subunit UvrC [K03703]
* LA319_06220: ATP-dependent helicase [K03657; EC 5.6.2.4]
* polA (LA319_01910): DNA polymerase I [K02335; EC 2.7.7.7]
* ligA (LA319_06705): NAD-dependent DNA ligase LigA [K01972; EC 6.5.1.2]
